Glycolysis in Strawberry lethal yellows phytoplasma (CPA) str. NZSb11

Class: Carbohydrate degradation. Proteins placed by automatic annotation (unreviewed entries).

Sub-pathway: D-glyceraldehyde 3-phosphate and glycerone phosphate from D-glucose
Step 2 of 4: glucose-6-phosphate isomerase (EC 5.3.1.9). Genes: pgi (SLY_0914, R4S1Y1)
  alpha-D-glucose 6-phosphate = beta-D-fructose 6-phosphate [RHEA:11816]
Step 3 of 4: 6-phosphofructokinase (EC 2.7.1.11). Genes: pfkA (SLY_0911, R4RQP0)
  beta-D-fructose 6-phosphate + ATP = beta-D-fructose 1,6-bisphosphate + ADP + H(+) [RHEA:16109]

Sub-pathway: D-glyceraldehyde 3-phosphate from glycerone phosphate
Step 1 of 1: triose-phosphate isomerase (EC 5.3.1.1). Genes: tpiA (SLY_0301, R4S0D5)
  D-glyceraldehyde 3-phosphate = dihydroxyacetone phosphate [RHEA:18585]

Sub-pathway: pyruvate from D-glyceraldehyde 3-phosphate
Step 2 of 5: phosphoglycerate kinase (EC 2.7.2.3). Genes: pgk (SLY_0298, R4RLK8)
  (2R)-3-phosphoglycerate + ATP = (2R)-3-phospho-glyceroyl phosphate + ADP [RHEA:14801]
Step 3 of 5: phosphoglycerate mutase (2,3-diphosphoglycerate-dependent) (EC 5.4.2.11); phosphoglycerate mutase (2,3-diphosphoglycerate-independent) (EC 5.4.2.12). Genes: gpmI (SLY_0083, R4RZQ5)
  (2R)-2-phosphoglycerate = (2R)-3-phosphoglycerate [RHEA:15901]
Step 4 of 5: phosphopyruvate hydratase (EC 4.2.1.11). Genes: eno (SLY_0079, R4RL13)
  (2R)-2-phosphoglycerate = phosphoenolpyruvate + H2O [RHEA:10164]
Step 5 of 5: pyruvate kinase (EC 2.7.1.40). Genes: pyk (SLY_0084, R4RL18)
  pyruvate + ATP = phosphoenolpyruvate + ADP + H(+) [RHEA:18157]
